fwgem Scytosiphon promiscuus MALE: L-citrulline biosynthesis
Organism: Scytosiphon promiscuus
6 reactions and 7 genes.

reaction | equation | compartment | EC | gene rule | PMID
ARGINASE-RXN: L-Arginine amidinohydrolase | H2O + L-arginine <-> urea + L-ornithine | cytosol | - | (S_promiscuus_M_contig48_14029_1) or (S_promiscuus_M_contig53_15395_1) | -
ORNCARBAMTRANSFER-RXN: Carbamoyl-phosphate:L-ornithine carbamoyltransferase | L-ornithine + carbamoyl phosphate <-> H+ + L-citrulline + phosphate | cytosol | - | (S_promiscuus_M_contig26_7739_1) or (S_promiscuus_M_contig23_6802_1) | -
ORNITHINE-GLU-AMINOTRANSFERASE-RXN: Ornithine--oxo-glutarate aminotransferase | L-ornithine + 2-oxoglutarate <-> L-glutamate + L-glutamate-5-semialdehyde | cytosol | - | S_promiscuus_M_contig19_4344_1 | -
GLUTKIN-RXN: ATP:L-glutamate 5-phosphotransferase | L-glutamate + ATP -> γ-L-glutamyl 5-phosphate + ADP | cytosol | - | (S_promiscuus_M_contig26_7657_1) or (S_promiscuus_M_contig13_2247_1) | -
GLUTSEMIALDEHYDROG-RXN: L-Glutamate-5-semialdehyde:NADP+ 5-oxidoreductase (phosphorylationg) | γ-L-glutamyl 5-phosphate + NADPH + H+ -> L-glutamate-5-semialdehyde + phosphate + NADP+ | cytosol | - | S_promiscuus_M_contig26_7657_1 | -
SPONTPRO-RXN: L-glutamate 5-semialdehyde dehydratase (spontaneous) | H+ + H2O + (S)-1-pyrroline-5-carboxylate <-> L-glutamate-5-semialdehyde | cytosol | - | - | -

Genes: S_promiscuus_M_contig48_14029_1, S_promiscuus_M_contig53_15395_1, S_promiscuus_M_contig26_7657_1, S_promiscuus_M_contig13_2247_1, S_promiscuus_M_contig26_7739_1, S_promiscuus_M_contig23_6802_1, S_promiscuus_M_contig19_4344_1